Organism: Vanilla planifolia
Source: MapMan bin assignment (PLAZA 5.0)

Genes assigned to this bin (1):
- HPP92_018392

MapMan bin: RNA biosynthesis > RNA polymerase I-dependent transcription > basal transcription factor (TFIa/RRN3)
Identifier: 15.2.1
Parent bin: RNA biosynthesis > RNA polymerase I-dependent transcription
